One subsystem of EMBL GEMs Desulfamplus magnetovallimortis, a genome-scale metabolic model of Desulfamplus magnetovallimortis: 3 reactions and 2 genes.
The model file names no subsystems; reactions are grouped by the subsystem or pathway that their identifiers have in BiGG, VMH, KEGG or MetaCyc, so a group may be only a fragment of its pathway.

reaction | equation | compartment | EC | gene rule | PMID
Dihydropyrimidinase (5,6-dihydrouracil) | 5,6-dihydrouracil + H2O -> H+ + N-Carbamoyl-beta-alanine | cytosol | 3.5.2.2 | WP_080804266.1 or WP_080806106.1 | -
B-ureidopropionase | 2 H+ + H2O + N-Carbamoyl-beta-alanine -> Beta-Alanine + CO2 + Ammonium | cytosol | 3.5.1.6 | - | -
Dihydrouracil dehydrogenase (NADP) | 5,6-dihydrouracil + NADP+ <-> H+ + NADPH + Uracil | cytosol | 1.3.1.2 | - | -

Subsystem: Pyrimidine catabolism